Secondary metabolism > phenolics > flavonoid biosynthesis > flavonols
Malus domestica, MapMan bin assignment (PLAZA 5.0)

Identifier: 9.2.2.6
Parent bin: Secondary metabolism > phenolics > flavonoid biosynthesis
Child terms with annotated genes: Secondary metabolism > phenolics > flavonoid biosynthesis > flavonols > flavonol synthase (4)

Secondary metabolism > phenolics > flavonoid biosynthesis > flavonols > flavonol synthase (4):
- MD08G1121600
- MD08G1168600
- MD15G1353800
- MD15G1354100
